Selenocysteinyl-tRNA(Sec) biosynthesis in Ectocarpus siliculosus

Class: Aminoacyl-tRNA biosynthesis. Proteins placed by automatic annotation (unreviewed entries).

Sub-pathway: selenocysteinyl-tRNA(Sec) from L-seryl-tRNA(Sec) (archaeal/eukaryal route)
Step 2 of 2: O-phospho-L-seryl-tRNA(Sec):L-selenocysteinyl-tRNA synthase (EC 2.9.1.2). Genes: SEPSECS (Esi_0063_0023, D7G571)
  O-phospho-L-seryl-tRNA(Sec) + selenophosphate + H2O = L-selenocysteinyl-tRNA(Sec) + 2 phosphate [RHEA:25041]
